# Porphyrin metabolism - Actinocatenispora thailandica
KEGG pathway atl00860
Organism: Actinocatenispora thailandica (Prokaryotes > Bacteria > Actinomycetota > Actinocatenispora)
Projected from a reference pathway through KEGG orthologs, so not all of it need apply to this organism.
Class: Metabolism > Metabolism of cofactors and vitamins

Porphyrins are a group of chemical compounds with the backbone ring structure consisting of four linked pyrrole units. Metal complexes of porphyrins, as well as those of corrinoids with the one-carbon shorter ring structure, play important biological roles. They include iron-containing heme, magnesium-containing chlorophyll, nickel-containing coenzyme F430 and cobalt-containing cobamide (such as vitamin B12 coenzyme) as shown in this map.

## Heme biosynthesis, bacteria, glutamyl-tRNA => coproporphyrin III => heme (module M00926, complete in this genome)
Step 1: L-Glutamyl-tRNA(Glu) => (S)-4-Amino-5-oxopentanoate. L-Glutamyl-tRNA(Glu) + NADPH + H+ <=> (S)-4-Amino-5-oxopentanoate + tRNA(Glu) + NADP+ (R04109, EC 1.2.1.70). Catalysed by glutamyl-tRNA reductase: hemA (Athai_56930).
Step 2: (S)-4-Amino-5-oxopentanoate => 5-Aminolevulinate. 5-Aminolevulinate <=> (S)-4-Amino-5-oxopentanoate (R02272, EC 5.4.3.8). Catalysed by glutamate-1-semialdehyde 2,1-aminomutase: hemL_1 (Athai_39160), hemL_2 (Athai_56690).
Step 3: 5-Aminolevulinate => Porphobilinogen. 2 5-Aminolevulinate <=> Porphobilinogen + 2 H2O (R00036, EC 4.2.1.24). Catalysed by porphobilinogen synthase: hemB (Athai_56900).
Step 4: Porphobilinogen => Hydroxymethylbilane. 4 Porphobilinogen + H2O <=> Hydroxymethylbilane + 4 Ammonia (R00084, EC 2.5.1.61). Catalysed by hydroxymethylbilane synthase: hemC (Athai_56920).
Step 5: Hydroxymethylbilane => Uroporphyrinogen III. Hydroxymethylbilane <=> Uroporphyrinogen III + H2O (R03165, EC 4.2.1.75). Catalysed by uroporphyrinogen III methyltransferase / synthase: hemD (Athai_56910).
Step 6: Uroporphyrinogen III => Coproporphyrinogen III. Uroporphyrinogen III <=> Coproporphyrinogen III + 4 CO2 (R03197, EC 4.1.1.37). Catalysed by uroporphyrinogen decarboxylase: hemE (Athai_34440).
Step 7: Coproporphyrinogen III => Coproporphyrin III. Coproporphyrinogen III + 3 Oxygen <=> Coproporphyrin III + 3 Hydrogen peroxide (R04178, EC 1.3.3.15). Catalysed by protoporphyrinogen/coproporphyrinogen III oxidase: Athai_00950, hemY (Athai_34430).
Step 8: Coproporphyrin III => Fe-coproporphyrin III. Fe-coproporphyrin III + 2 H+ <=> Coproporphyrin III + Fe2+ (R11329, EC 4.99.1.9). Catalysed by protoporphyrin/coproporphyrin ferrochelatase: hemH (Athai_33140).
Step 9: Fe-coproporphyrin III => Heme. Fe-coproporphyrin III + 2 Hydrogen peroxide <=> Heme + 2 CO2 + 4 H2O (R11522, EC 1.3.98.5). Catalysed by hydrogen peroxide-dependent heme synthase: Athai_34420.

## Siroheme biosynthesis, glutamyl-tRNA => siroheme (module M00846, complete in this genome)
Step 1: L-Glutamyl-tRNA(Glu) => (S)-4-Amino-5-oxopentanoate. Reaction R04109 (hemA), as in step 1 of module M00926.
Step 2: (S)-4-Amino-5-oxopentanoate => 5-Aminolevulinate. Reaction R02272 (hemL_1, hemL_2), as in step 2 of module M00926.
Step 3: 5-Aminolevulinate => Porphobilinogen. Reaction R00036 (hemB), as in step 3 of module M00926.
Step 4: Porphobilinogen => Hydroxymethylbilane. Reaction R00084 (hemC), as in step 4 of module M00926.
Step 5: Hydroxymethylbilane => Uroporphyrinogen III. Reaction R03165 (hemD), as in step 5 of module M00926.
Step 6: Uroporphyrinogen III => Precorrin 2. 2 S-Adenosyl-L-methionine + Uroporphyrinogen III <=> 2 S-Adenosyl-L-homocysteine + Precorrin 2 (R03194, EC 2.1.1.107). Catalysed by uroporphyrin-III C-methyltransferase / precorrin-2 dehydrogenase / sirohydrochlorin ferrochelatase: cobA (Athai_19300); uroporphyrinogen III methyltransferase / synthase: hemD.
Step 7: Precorrin 2 => Sirohydrochlorin. Precorrin 2 + NAD+ <=> Sirohydrochlorin + NADH + H+ (R03947, EC 1.3.1.76). Catalysed by uroporphyrin-III C-methyltransferase / precorrin-2 dehydrogenase / sirohydrochlorin ferrochelatase: cobA.
Step 8: Sirohydrochlorin => Siroheme. Siroheme + 2 H+ <=> Fe2+ + Sirohydrochlorin (R02864, EC 4.99.1.4). Catalysed by uroporphyrin-III C-methyltransferase / precorrin-2 dehydrogenase / sirohydrochlorin ferrochelatase: cobA.

## Heme biosynthesis, plants and bacteria, glutamate => heme (module M00121, partly present)
Step 1: L-Glutamate => L-Glutamyl-tRNA(Glu). tRNA(Glu) + L-Glutamate + ATP <=> L-Glutamyl-tRNA(Glu) + Diphosphate + AMP (R05578, EC 6.1.1.17). Catalysed by glutamyl-tRNA synthetase: gltX (Athai_22200).
Step 2: L-Glutamyl-tRNA(Glu) => (S)-4-Amino-5-oxopentanoate. Reaction R04109 (hemA), as in step 1 of module M00926.
Step 3: (S)-4-Amino-5-oxopentanoate => 5-Aminolevulinate. Reaction R02272 (hemL_1, hemL_2), as in step 2 of module M00926.
Step 4: 5-Aminolevulinate => Porphobilinogen. Reaction R00036 (hemB), as in step 3 of module M00926.
Step 5: Porphobilinogen => Hydroxymethylbilane. Reaction R00084 (hemC), as in step 4 of module M00926.
Step 6: Hydroxymethylbilane => Uroporphyrinogen III. Reaction R03165 (hemD), as in step 5 of module M00926.
Step 7: Uroporphyrinogen III => Coproporphyrinogen III. Reaction R03197 (hemE), as in step 6 of module M00926.
Step 8: Coproporphyrinogen III => Protoporphyrinogen IX. Reaction R03220 or R06895. No gene is listed for this step.
Step 9: Protoporphyrinogen IX => Protoporphyrin. Protoporphyrinogen IX + 3 Oxygen <=> Protoporphyrin + 3 Hydrogen peroxide (R03222, EC 1.3.3.4). Catalysed by protoporphyrinogen/coproporphyrinogen III oxidase: Athai_00950, hemY.
Step 10: Protoporphyrin => Heme. Protoporphyrin + Fe2+ <=> Heme + 2 H+ (R00310, EC 4.98.1.1). Catalysed by protoporphyrin/coproporphyrin ferrochelatase: hemH.

## Cobalamin biosynthesis, cobyrinate a,c-diamide => cobalamin (module M00122, partly present)
Step 1: Cob(II)yrinate a,c diamide => Adenosyl cobyrinate a,c diamide. 2 ATP + 2 Cob(II)yrinate a,c diamide + [Reduced NADPH---hemoprotein reductase] <=> 2 Triphosphate + 2 Adenosyl cobyrinate a,c diamide + [Oxidized NADPH---hemoprotein reductase] (R12184, EC 2.5.1.17). Catalysed by cob(I)alamin adenosyltransferase: Athai_35610.
Step 2: Adenosyl cobyrinate a,c diamide => Adenosyl cobyrinate hexaamide. Adenosyl cobyrinate a,c diamide + 4 L-Glutamine + 4 ATP + 4 H2O <=> Adenosyl cobyrinate hexaamide + 4 L-Glutamate + 4 Orthophosphate + 4 ADP (R05225, EC 6.3.5.10). Catalysed by adenosylcobyric acid synthase: Athai_19190.
Step 3: Adenosyl cobyrinate hexaamide => Adenosyl cobinamide. ATP + Adenosyl cobyrinate hexaamide + (R)-1-Aminopropan-2-ol <=> ADP + Orthophosphate + Adenosyl cobinamide (R07302, EC 6.3.1.10). Catalysed by adenosylcobinamide-phosphate synthase: Athai_19180.
Step 4: Adenosyl cobinamide => Adenosyl cobinamide phosphate. Reaction R05221 or R06558. No gene is listed for this step.
* Alternative to steps 3-4: Adenosyl cobyrinate hexaamide => Adenosyl cobinamide phosphate. Adenosyl cobyrinate hexaamide + D-1-Aminopropan-2-ol O-phosphate + ATP <=> Adenosyl cobinamide phosphate + ADP + Orthophosphate (R06529, EC 6.3.1.10). Catalysed by adenosylcobinamide-phosphate synthase: Athai_19180.
Step 5: Adenosyl cobinamide phosphate => Adenosine-GDP-cobinamide. Reaction R05222. No gene is listed for this step.
Step 6: New starting compound: Dimethylbenzimidazole => N1-(5-Phospho-alpha-D-ribosyl)-5,6-dimethylbenzimidazole. Nicotinate D-ribonucleotide + Dimethylbenzimidazole <=> Nicotinate + N1-(5-Phospho-alpha-D-ribosyl)-5,6-dimethylbenzimidazole + H+ (R04148, EC 2.4.2.21). Catalysed by nicotinate-nucleotide--dimethylbenzimidazole phosphoribosyltransferase: Athai_32060, Athai_37400.
Step 7: N1-(5-Phospho-alpha-D-ribosyl)-5,6-dimethylbenzimidazole => alpha-Ribazole. N1-(5-Phospho-alpha-D-ribosyl)-5,6-dimethylbenzimidazole + H2O <=> alpha-Ribazole + Orthophosphate (R04594, EC 3.1.3.73). Catalysed by ribonuclease H / adenosylcobalamin/alpha-ribazole phosphatase: Athai_20580.
Step 8: Adenosine-GDP-cobinamide + alpha-Ribazole => Cobamide coenzyme. Cobamide coenzyme + GMP <=> Adenosine-GDP-cobinamide + alpha-Ribazole (R05223, EC 2.7.8.26). Catalysed by adenosylcobinamide-GDP ribazoletransferase: cobS (Athai_37410).

## Further reactions
* Cobyrinate => Cob(II)yrinate a,c diamide. Cobyrinate + 2 L-Glutamine + 2 ATP + 2 H2O <=> Cob(II)yrinate a,c diamide + 2 L-Glutamate + 2 ADP + 2 Orthophosphate (R05815, EC 6.3.5.11). Catalysed by cobyrinic acid a,c-diamide synthase: cobB_2 (Athai_19260).
* Hydrogenobyrinate => Hydrogenobyrinate a,c diamide. Hydrogenobyrinate + 2 L-Glutamine + 2 ATP + 2 H2O <=> Hydrogenobyrinate a,c diamide + 2 Orthophosphate + 2 L-Glutamate + 2 ADP (R05224, EC 6.3.5.9). Catalysed by cobyrinic acid a,c-diamide synthase: cobB_2.
* Cob(I)yrinate a,c diamide => Adenosyl cobyrinate a,c diamide. Cob(I)yrinate a,c diamide + ATP <=> Adenosyl cobyrinate a,c diamide + Triphosphate (R05220, EC 2.5.1.17). Catalysed by cob(I)alamin adenosyltransferase: Athai_35610.
* Uroporphyrinogen I => Coproporphyrinogen I. Uroporphyrinogen I <=> Coproporphyrinogen I + 4 CO2 (R04972, EC 4.1.1.37). Catalysed by uroporphyrinogen decarboxylase: hemE.
* Protoporphyrin => Magnesium protoporphyrin. ATP + Protoporphyrin + Magnesium cation + H2O <=> ADP + Orthophosphate + Magnesium protoporphyrin + 2 H+ (R03877, EC 6.6.1.1). Catalysed by magnesium chelatase subunit I: chlI (Athai_32810).
* Fe2+ => Fe3+. Oxygen + 4 Fe2+ + 4 H+ <=> 4 Fe3+ + 2 H2O (R00078, EC 1.16.3.1). Catalysed by bacterioferritin B: Athai_21710; multicopper oxidase: mmcO (Athai_06310).
* Heme => Heme O. Heme + H2O + trans,trans-Farnesyl diphosphate <=> Heme O + Diphosphate (R07411, EC 2.5.1.141). Catalysed by heme o synthase: ctaB (Athai_25840).
* Heme O => Heme A. Heme O + H2O + 2 Acceptor <=> Heme A + 2 Reduced acceptor (R07412, EC 1.17.99.9). Catalysed by heme a synthase: Athai_25900.
* Adenosyl cobinamide => Adenosyl cobyrinate hexaamide. Adenosyl cobyrinate hexaamide + (R)-1-Aminopropan-2-ol <=> Adenosyl cobinamide + H2O (R05226, EC 3.5.1.90). Catalysed by adenosylcobinamide hydrolase: Athai_58250.
* Cob(I)alamin => Cobamide coenzyme. ATP + Cob(I)alamin <=> Triphosphate + Cobamide coenzyme (R01492, EC 2.5.1.17). Catalysed by cob(I)alamin adenosyltransferase: Athai_35610.
* Cobinamide => Adenosyl cobinamide. ATP + Cobinamide <=> Triphosphate + Adenosyl cobinamide (R07268, EC 2.5.1.17). Catalysed by cob(I)alamin adenosyltransferase: Athai_35610.

## Modules complete in this genome
* Siroheme biosynthesis, glutamyl-tRNA => siroheme (M00846)
* Heme biosynthesis, bacteria, glutamyl-tRNA => coproporphyrin III => heme (M00926)
